(R)-pantothenate biosynthesis in Thalassoglobus neptunius

Class: Cofactor biosynthesis. Proteins placed by automatic annotation (unreviewed entries).

Sub-pathway: (R)-pantoate from 3-methyl-2-oxobutanoate
Step 1 of 2: 3-methyl-2-oxobutanoate hydroxymethyltransferase (EC 2.1.2.11). Genes: panB (KOR42_46300, A0A5C5VVX3)
  (6R)-5,10-methylene-5,6,7,8-tetrahydrofolate + 3-methyl-2-oxobutanoate + H2O = 2-dehydropantoate + (6S)-5,6,7,8-tetrahydrofolate [RHEA:11824]

Sub-pathway: beta-alanine from L-aspartate
Step 1 of 1: aspartate 1-decarboxylase (EC 4.1.1.11). Genes: panD (KOR42_07090, A0A5C5X440)
  L-aspartate + H(+) = beta-alanine + CO2 [RHEA:19497]

Sub-pathway: (R)-pantothenate from (R)-pantoate and beta-alanine
Step 1 of 1: pantoate--beta-alanine ligase (AMP-forming) (EC 6.3.2.1). Genes: panC (KOR42_08430, A0A5C5X647)
  (R)-pantoate + beta-alanine + ATP = (R)-pantothenate + AMP + diphosphate + H(+) [RHEA:10912]
